A KEGG organism pathway
Organism: Orbus wheelerorum (Prokaryotes > Bacteria > other Gammaproteobacteria > Orbus)
Derived from the reference map by orthology, which does not show that the pathway is active here.

Genes
mutS (RHO14_06115): (GenBank) DNA mismatch repair protein MutS [K03555]
mutL (RHO14_11220): (GenBank) DNA mismatch repair endonuclease MutL [K03572]
mutH (RHO14_00230): (GenBank) DNA mismatch repair endonuclease MutH [K03573]
uvrD (RHO14_06495): (GenBank) DNA helicase II [K03657; EC 5.6.2.4]
sbcB (RHO14_09035): (GenBank) exodeoxyribonuclease I [K01141; EC 3.1.11.1]
xseA (RHO14_11445): (GenBank) exodeoxyribonuclease VII large subunit [K03601; EC 3.1.11.6]
xseB (RHO14_10195): (GenBank) exodeoxyribonuclease VII small subunit [K03602; EC 3.1.11.6]
recJ (RHO14_01010): (GenBank) single-stranded-DNA-specific exonuclease RecJ [K07462; EC 3.1.-.-]
RHO14_05060: single-stranded DNA-binding protein [K03111]
dnaE (RHO14_00325): (GenBank) DNA polymerase III subunit alpha [K02337; EC 2.7.7.7]
dnaN (RHO14_12410): (GenBank) DNA polymerase III subunit beta [K02338; EC 2.7.7.7]
dnaX (RHO14_09350): (GenBank) DNA polymerase III subunit gamma/tau [K02343; EC 2.7.7.7]
holA (RHO14_03965): (GenBank) DNA polymerase III subunit delta [K02340; EC 2.7.7.7]
holB (RHO14_04490): (GenBank) DNA polymerase III subunit delta' [K02341; EC 2.7.7.7]
dnaQ (RHO14_05820): (GenBank) DNA polymerase III subunit epsilon [K02342; EC 2.7.7.7]
RHO14_07480: DNA polymerase III subunit chi [K02339; EC 2.7.7.7]
RHO14_05735: DNA polymerase III subunit psi [K02344; EC 2.7.7.7]
ligB (RHO14_08770): (GenBank) NAD-dependent DNA ligase LigB [K01972; EC 6.5.1.2]
ligA (RHO14_09470): (GenBank) NAD-dependent DNA ligase LigA [K01972; EC 6.5.1.2]
dam (RHO14_01865): (GenBank) adenine-specific DNA-methyltransferase [K06223; EC 2.1.1.72]
RHO14_06910: Dam family site-specific DNA-(adenine-N6)-methyltransferase [K06223; EC 2.1.1.72]

Name of this pathway: Mismatch repair - Orbus wheelerorum
KEGG pathway owh03430
Class: Genetic Information Processing > Replication and repair
